Femoral Hernia
Mus musculus, Rat Genome Database disease ontology annotations

A groin hernia occurring inferior to the inguinal ligament and medial to the FEMORAL VEIN and FEMORAL ARTERY. The femoral hernia sac has a small neck but may enlarge considerably when it enters the subcutaneous tissue of the thigh. It is caused by defects in the ABDOMINAL WALL.

Identifier: DOID:9004455
Synonyms: Femoral Hernias
Parent terms: is a Abdominal Hernia
Evidence codes: ISO sequence orthology

Genes annotated directly (1):
- Efemp1 (epidermal growth factor-containing fibulin-like extracellular matrix protein 1): ISO from ClinVar PMID:28492532
